Pathway: Homologous recombination - Chaetura pelagica (chimney swift)
KEGG pathway cpea03440
Organism: Chaetura pelagica (chimney swift) (Eukaryotes > Animals > Birds > other Neoaves)
Projected from a reference pathway through KEGG orthologs, so not all of it need apply to this organism.
Class: Genetic Information Processing > Replication and repair

## Interactions and regulation (reference wiring, genes placed by orthology)
ATM phosphorylates BRCA1.
BRCA1 binds BRIP1, BARD1, RBBP8 and ABRAXAS1.
BRCA1 is linked to BRCA2 and SEM1 (relation type not given).
RBBP8 binds MRE11.
BRIP1 binds TOPBP1.
BRCA2 binds SEM1.
RAD50 binds MRE11 and RBBP8.
RAD50 is linked to NBN (relation type not given).
SYCP3 inhibits BRCA2.

## Genes
RAD50 (104391870): DNA repair protein RAD50 [K10866; EC 3.6.-.-]
MRE11 (104390048): double-strand break repair protein MRE11A [K10865]
NBN (104396638): nibrin [K10867]
ATM (104390286): serine-protein kinase ATM [K04728; EC 2.7.11.1]
BRCA1 (104385645): breast cancer type 1 susceptibility protein [K10605; EC 2.3.2.27]
BARD1 (104388134): LOW QUALITY PROTEIN: BRCA1-associated RING domain protein 1 [K10683]
RBBP8 (104396931): DNA endonuclease RBBP8 [K20773; EC 3.1.-.-]
BRIP1 (104398900): Fanconi anemia group J protein [K15362; EC 5.6.2.3]
TOPBP1 (104397450): DNA topoisomerase 2-binding protein 1 [K10728]
ABRAXAS1 (104398798): BRCA1-A complex subunit Abraxas [K20774]
UIMC1 (104392572): BRCA1-A complex subunit RAP80 [K20775]
BABAM2 (104395245): BRCA1-A complex subunit BRE [K12173]
BRCC3 (104388326): lys-63-specific deubiquitinase BRCC36 [K11864; EC 3.4.19.-]
BRCA2 (104389365): LOW QUALITY PROTEIN: breast cancer type 2 susceptibility protein [K08775]
SEM1 (104386369): 26S proteasome complex subunit DSS1 [K10881]
SYCP3 (104396029): synaptonemal complex protein 3 [K19528]
RPA1 (104386496): replication protein A 70 kDa DNA-binding subunit [K07466]
RPA2 (104393424): replication protein A 32 kDa subunit [K10739]
RPA3 (104386375): replication protein A 14 kDa subunit [K10740]
RAD51 (104392093): DNA repair protein RAD51 homolog 1 [K04482]
RAD52 (104386579): DNA repair protein RAD52 homolog isoform X1 [K10873]
RAD51B (104397680): DNA repair protein RAD51 homolog 2 [K10869]
RAD51C (104398962): DNA repair protein RAD51 homolog 3 [K10870]
RAD51D (104394262): DNA repair protein RAD51 homolog 4 [K10871]
XRCC2 (104396203): DNA repair protein XRCC2 [K10879]
XRCC3 (104398103): DNA repair protein XRCC3 [K10880]
RAD54L (104396792): DNA repair and recombination protein RAD54-like [K10875; EC 5.6.2.-]
RAD54B (104396581): DNA repair and recombination protein RAD54B [K10877; EC 5.6.2.-]
POLD2 (104392380): DNA polymerase delta subunit 2 [K02328]
POLD3 (104389050): LOW QUALITY PROTEIN: DNA polymerase delta subunit 3 [K03504]
BLM (104393344): Bloom syndrome protein [K10901; EC 5.6.2.4]
TOP3A (104394022): DNA topoisomerase 3-alpha [K03165; EC 5.6.2.1]
TOP3B (104388746): DNA topoisomerase 3-beta-1 [K03165; EC 5.6.2.1]
EME1 (104393270): crossover junction endonuclease EME1 [K10882; EC 3.1.22.-]
